DTTP biosynthesis in Marinobacter nanhaiticus D15-8W

Class: Pyrimidine metabolism. Proteins placed by automatic annotation (unreviewed entries).

Member: thymidylate synthase (EC 2.1.1.45). Genes: thyA (J057_04005, N6W9A1)
  dUMP + (6R)-5,10-methylene-5,6,7,8-tetrahydrofolate = 7,8-dihydrofolate + dTMP [RHEA:12104]
